L-asparagine biosynthesis in Marinilabilia salmonicolor

Class: Amino-acid biosynthesis. Proteins placed by automatic annotation (unreviewed entries).

Sub-pathway: L-asparagine from L-aspartate (ammonia route)
Step 1 of 1: aspartate--ammonia ligase (EC 6.3.1.1). Genes: asnA (DFO77_10373, A0A368VBU9)
  L-aspartate + NH4(+) + ATP = L-asparagine + AMP + diphosphate + H(+) [RHEA:11372]
